Gluconeogenesis in Stenotrophomonas panacihumi

Class: Carbohydrate biosynthesis. Proteins placed by automatic annotation (unreviewed entries).

Member: pyruvate, water dikinase (EC 2.7.9.2). Genes: ARC20_02760 (A0A0R0AZL5)
  pyruvate + ATP + H2O = phosphoenolpyruvate + AMP + phosphate + 2 H(+) [RHEA:11364]
Member: glucose-6-phosphate isomerase (EC 5.3.1.9). Genes: pgi (ARC20_07345, A0A0R0AKP1)
  alpha-D-glucose 6-phosphate = beta-D-fructose 6-phosphate [RHEA:11816]
Member: triose-phosphate isomerase (EC 5.3.1.1). Genes: tpiA (ARC20_08200, A0A0R0AHZ7)
  D-glyceraldehyde 3-phosphate = dihydroxyacetone phosphate [RHEA:18585]
